Organism: Natronosporangium hydrolyticum. Proteins placed by automatic annotation (unreviewed entries).

Sub-pathway: N-formimidoyl-L-glutamate from L-histidine
Step 1 of 3: histidine ammonia-lyase (EC 4.3.1.3). Genes: hutH (JQS43_19815, A0A895Y7S8)
  L-histidine = trans-urocanate + NH4(+) [RHEA:21232]
Step 2 of 3: urocanate hydratase (EC 4.2.1.49). Genes: hutU (JQS43_19795, A0A895YI12)
  4-imidazolone-5-propanoate = trans-urocanate + H2O [RHEA:13101]
Step 3 of 3: imidazolonepropionase (EC 3.5.2.7). Genes: hutI (JQS43_19810, A0A895YEC2)
  4-imidazolone-5-propanoate + H2O = N-formimidoyl-L-glutamate [RHEA:23660]

Pathway: L-histidine degradation into L-glutamate (amino-acid degradation) in Natronosporangium hydrolyticum.
